L-lysine biosynthesis via AAA pathway in Aulographum hederae CBS 113979

Class: Amino-acid biosynthesis. Proteins placed by automatic annotation (unreviewed entries).

Sub-pathway: L-alpha-aminoadipate from 2-oxoglutarate
Step 1 of 5: homocitrate synthase (EC 2.3.3.14). Genes: K402DRAFT_346095 (A0A6G1HEE0)
  acetyl-CoA + 2-oxoglutarate + H2O = (2R)-homocitrate + CoA + H(+) [RHEA:12929]
Step 3 of 5: homoaconitate hydratase (EC 4.2.1.36). Genes: K402DRAFT_349241 (A0A6G1HAN4)
  (2R,3S)-homoisocitrate = cis-homoaconitate + H2O [RHEA:15485]

Sub-pathway: L-lysine from L-alpha-aminoadipate (fungal route)
Step 1 of 3: L-aminoadipate-semialdehyde dehydrogenase (EC 1.2.1.31); L-2-aminoadipate reductase (EC 1.2.1.95). Genes: K402DRAFT_388925 (A0A6G1HEB7)
  (S)-2-amino-6-oxohexanoate + NAD(+) + H2O = L-2-aminoadipate + NADH + 2 H(+) [RHEA:12308]
  (S)-2-amino-6-oxohexanoate + NADP(+) + H2O = L-2-aminoadipate + NADPH + 2 H(+) [RHEA:12304]
  (S)-2-amino-6-oxohexanoate + AMP + diphosphate + NADP(+) = L-2-aminoadipate + NADPH + ATP + H(+) [RHEA:46936]
Step 3 of 3: saccharopine dehydrogenase (NAD(+), L-lysine-forming) (EC 1.5.1.7). Genes: K402DRAFT_399029 (A0A6G1GIV5)
  L-saccharopine + NAD(+) + H2O = L-lysine + 2-oxoglutarate + NADH + H(+) [RHEA:12440]
